Protein modification > cysteine disulfide formation > chloroplast
Carica papaya, MapMan bin assignment (PLAZA 5.0)

Identifier: 18.12.2
Parent bin: Protein modification > cysteine disulfide formation
Child terms with annotated genes: Protein modification > cysteine disulfide formation > chloroplast > thiol-disulfide oxidoreductase (LTO1) (1); Protein modification > cysteine disulfide formation > chloroplast > protein disulfide isomerase (LQY1) (1); Protein modification > cysteine disulfide formation > chloroplast > protein disulfide isomerase (SCO2/CYO1) (1)

Protein modification > cysteine disulfide formation > chloroplast > thiol-disulfide oxidoreductase (LTO1) (1):
- Cpa.g.sc6.326

Protein modification > cysteine disulfide formation > chloroplast > protein disulfide isomerase (LQY1) (1):
Cpa.g.sc1059.4

Protein modification > cysteine disulfide formation > chloroplast > protein disulfide isomerase (SCO2/CYO1) (1):
Cpa.g.sc62.15
